Phenylacetate degradation in Pseudonocardia benzenivorans CB1190

Class: Aromatic compound metabolism. Proteins placed by automatic annotation (unreviewed entries).

Member: phenylacetate--CoA ligase (EC 6.2.1.30). Genes: Psed_2696 (F4CJE5)
  2-phenylacetate + ATP + CoA = phenylacetyl-CoA + AMP + diphosphate [RHEA:20956]
